Regulon: WALNUT_00027018 targets
Species: Juglans regia
Database: PlantRegMap
Method: promoter scan with the factor's binding motif, no further support

Genes with the motif in their promoter (125):
WALNUT_00000553, WALNUT_00000813, WALNUT_00001518, WALNUT_00001530, WALNUT_00001933, WALNUT_00001946, WALNUT_00002247, WALNUT_00002370, WALNUT_00002891, WALNUT_00003315, WALNUT_00003439, WALNUT_00003688, WALNUT_00004025, WALNUT_00004162, WALNUT_00004844, WALNUT_00004845, WALNUT_00004981, WALNUT_00005087, WALNUT_00005344, WALNUT_00005447, WALNUT_00005481, WALNUT_00005783, WALNUT_00006322, WALNUT_00006524, WALNUT_00006580,
WALNUT_00006986, WALNUT_00007142, WALNUT_00007180, WALNUT_00007193, WALNUT_00007203, WALNUT_00007327, WALNUT_00007393, WALNUT_00007447, WALNUT_00007472, WALNUT_00008243, WALNUT_00008272, WALNUT_00008779, WALNUT_00009266, WALNUT_00009702, WALNUT_00009831, WALNUT_00009835, WALNUT_00010203, WALNUT_00010337, WALNUT_00010508, WALNUT_00010701, WALNUT_00010906, WALNUT_00011057, WALNUT_00011205, WALNUT_00011717, WALNUT_00011735,
WALNUT_00012036, WALNUT_00012398, WALNUT_00012939, WALNUT_00012982, WALNUT_00013596, WALNUT_00013718, WALNUT_00013809, WALNUT_00013810, WALNUT_00014038, WALNUT_00015274, WALNUT_00015843, WALNUT_00016098, WALNUT_00016296, WALNUT_00016510, WALNUT_00016683, WALNUT_00016727, WALNUT_00017014, WALNUT_00017049, WALNUT_00017929, WALNUT_00018279, WALNUT_00018572, WALNUT_00018806, WALNUT_00018960, WALNUT_00019178, WALNUT_00019206,
WALNUT_00019831, WALNUT_00019836, WALNUT_00020115, WALNUT_00020193, WALNUT_00020238, WALNUT_00020453, WALNUT_00021285, WALNUT_00021301, WALNUT_00022067, WALNUT_00022569, WALNUT_00023073, WALNUT_00023083, WALNUT_00023958, WALNUT_00023975, WALNUT_00024286, WALNUT_00024403, WALNUT_00024789, WALNUT_00024797, WALNUT_00024968, WALNUT_00025023, WALNUT_00025027, WALNUT_00025158, WALNUT_00025192, WALNUT_00025197, WALNUT_00025257,
WALNUT_00025352, WALNUT_00025506, WALNUT_00025984, WALNUT_00026011, WALNUT_00026526, WALNUT_00026702, WALNUT_00026815, WALNUT_00026904, WALNUT_00027822, WALNUT_00028073, WALNUT_00028075, WALNUT_00028269, WALNUT_00028334, WALNUT_00028495, WALNUT_00028697, WALNUT_00028848, WALNUT_00029464, WALNUT_00030334, WALNUT_00030454, WALNUT_00030505, WALNUT_00030729, WALNUT_00031489, WALNUT_00031932, WALNUT_00032276, WALNUT_00032389
